CTP biosynthesis via salvage pathway in Upupa epops

Class: Pyrimidine metabolism. Proteins placed by automatic annotation (unreviewed entries).

Sub-pathway: CTP from cytidine
Step 1 of 3: uridine/cytidine kinase (EC 2.7.1.48). Genes: Uck1 (UPUEPO_R09345, A0A7K6B1K9), Uck2 (UPUEPO_R02264, A0A7K6B4L4)
  uridine + ATP = UMP + ADP + H(+) [RHEA:16825]
  cytidine + ATP = CMP + ADP + H(+) [RHEA:24674]
Step 1 of 3: uridine/cytidine kinase (EC 2.7.1.48). Genes: Uckl1_1 (UPUEPO_R00488, A0A7K6BBY9)
  cytidine + ATP = CMP + ADP + H(+) [RHEA:24674]
  uridine + ATP = UMP + ADP + H(+) [RHEA:16825]
